Organism: Pseudomonas wadenswilerensis. Proteins placed by automatic annotation (unreviewed entries).

Sub-pathway: D-glycero-alpha-D-manno-heptose 7-phosphate and D-glycero-beta-D-manno-heptose 7-phosphate from sedoheptulose 7-phosphate
Step 1 of 1: D-sedoheptulose-7-phosphate isomerase (EC 5.3.1.28). Genes: gmhA (CCOS864_01111, A0A380SUP5)
  2 D-sedoheptulose 7-phosphate = D-glycero-alpha-D-manno-heptose 7-phosphate + D-glycero-beta-D-manno-heptose 7-phosphate [RHEA:27489]

Pathway: D-glycero-D-manno-heptose 7-phosphate biosynthesis (carbohydrate biosynthesis) in Pseudomonas wadenswilerensis.
